MapMan bin: Coenzyme metabolism > iron-sulfur cluster assembly machinery > mitochondrial ISC system > transfer phase > assembly factor (INDL)
Species: Lactuca sativa
Database: MapMan bin assignment (PLAZA 5.0)
Identifier: 7.11.2.2.3
Parent bin: Coenzyme metabolism > iron-sulfur cluster assembly machinery > mitochondrial ISC system > transfer phase

Genes assigned to this bin (1):
- Lsat_1_v5_gn_5_186520
